A KEGG organism pathway
Organism: Camelus ferus (Wild Bactrian camel) (Eukaryotes > Animals > Mammals > Artiodactyla)
Projected from a reference pathway through KEGG orthologs, so not all of it need apply to this organism.

Reaction sequence 1
Step 1: D-Mannose => D-Mannose 6-phosphate. ATP + D-Mannose <=> ADP + D-Mannose 6-phosphate (R01326, EC 2.7.1.1). Catalysed by hexokinase: HK1 (102509660), HKDC1 (102509897), HK3 (102511221), HK2 (102518387).
Step 2: D-Mannose 6-phosphate <=> D-Mannose 1-phosphate (R01818, EC 5.4.2.8). Catalysed by phosphomannomutase: PMM2 (102504959), PMM1 (102513620).
Step 3: D-Mannose 1-phosphate => GDP-mannose. GTP + D-Mannose 1-phosphate <=> Diphosphate + GDP-mannose (R00885, EC 2.7.7.13). Catalysed by mannose-1-phosphate guanylyltransferase: GMPPB (102505404), GMPPA (102524106).

Reaction sequence 2
Step 1: GDP-mannose => GDP-4-dehydro-6-deoxy-D-mannose. GDP-mannose <=> GDP-4-dehydro-6-deoxy-D-mannose + H2O (R00888, EC 4.2.1.47). Catalysed by GDPmannose 4,6-dehydratase: GMDS (102515381).
Step 2: GDP-4-dehydro-6-deoxy-D-mannose => GDP-L-fucose. GDP-L-fucose + NADP+ <=> GDP-4-dehydro-6-deoxy-D-mannose + NADPH + H+ (R05692, EC 1.1.1.271). Catalysed by GDP-L-fucose synthase: GFUS (102511287).

Further reactions
- D-Fructose 6-phosphate <=> D-Mannose 6-phosphate. D-Mannose 6-phosphate <=> D-Fructose 6-phosphate (R00772, EC 5.3.1.8). Catalysed by mannose-6-phosphate isomerase: MPI (102519312).
- D-Fructose => D-Fructose 6-phosphate. ATP + D-Fructose <=> ADP + D-Fructose 6-phosphate (R00760, EC 2.7.1.1). Catalysed by hexokinase: HK1, HKDC1, HK3, HK2.
- D-Fructose 6-phosphate => D-Fructose 1,6-bisphosphate. ATP + D-Fructose 6-phosphate <=> ADP + D-Fructose 1,6-bisphosphate (R00756, EC 2.7.1.11). Catalysed by 6-phosphofructokinase 1: PFKP (102512654), PFKM (102516507), PFKL (102517074).
- D-Fructose 1,6-bisphosphate => D-Fructose 6-phosphate. D-Fructose 1,6-bisphosphate + H2O <=> D-Fructose 6-phosphate + Orthophosphate (R00762, EC 3.1.3.11). Catalysed by fructose-1,6-bisphosphatase I: FBP2 (102513433), FBP1 (102513672).
- D-Fructose 1,6-bisphosphate <=> D-Glyceraldehyde 3-phosphate. D-Fructose 1,6-bisphosphate <=> Glycerone phosphate + D-Glyceraldehyde 3-phosphate (R01068, EC 4.1.2.13). Catalysed by fructose-bisphosphate aldolase, class I: ALDOA (102504579), ALDOB (102519242), ALDOC (102522054).
- D-Glyceraldehyde 3-phosphate <=> Glycerone phosphate (R01015, EC 5.3.1.1). Catalysed by triosephosphate isomerase (TIM): TPI1 (102511192).
- beta-D-Fructose 2,6-bisphosphate => D-Fructose 6-phosphate. beta-D-Fructose 2,6-bisphosphate + H2O <=> D-Fructose 6-phosphate + Orthophosphate (R00763, EC 3.1.3.46). Catalysed by 6-phosphofructo-2-kinase / fructose-2,6-biphosphatase 3: PFKFB3 (102520643); fructose-2,6-bisphosphatase: TIGAR (102511045); 6-phosphofructo-2-kinase / fructose-2,6-biphosphatase 1: PFKFB1 (102523151); 6-phosphofructo-2-kinase / fructose-2,6-biphosphatase 2: PFKFB2 (102512261); 6-phosphofructo-2-kinase / fructose-2,6-biphosphatase 4: PFKFB4 (102515022).
- D-Fructose => D-Fructose 1-phosphate. ATP + D-Fructose <=> ADP + D-Fructose 1-phosphate (R00866, EC 2.7.1.3). Catalysed by ketohexokinase: KHK (102511333).
- D-Fructose 1-phosphate <=> Glycerone phosphate + D-Glyceraldehyde (R02568, EC 4.1.2.13). Catalysed by fructose-bisphosphate aldolase, class I: ALDOA, ALDOB, ALDOC.
- D-Glyceraldehyde => D-Glyceraldehyde 3-phosphate. ATP + D-Glyceraldehyde <=> ADP + D-Glyceraldehyde 3-phosphate (R01059, EC 2.7.1.28). Catalysed by triose/dihydroxyacetone kinase / FAD-AMP lyase (cyclizing): TKFC (102524457).
- beta-D-Fructose 2,6-bisphosphate => beta-D-Fructose 6-phosphate. beta-D-Fructose 2,6-bisphosphate + H2O <=> beta-D-Fructose 6-phosphate + Orthophosphate (R02731, EC 3.1.3.46). Catalysed by 6-phosphofructo-2-kinase / fructose-2,6-biphosphatase 3: PFKFB3; fructose-2,6-bisphosphatase: TIGAR.
- D-Sorbitol <=> D-Fructose. D-Sorbitol + NAD+ <=> D-Fructose + NADH + H+ (R00875, EC 1.1.1.14). Catalysed by L-iditol 2-dehydrogenase: SORD (102509205).
- D-Sorbitol <=> alpha-D-Glucose. D-Sorbitol + NADP+ <=> alpha-D-Glucose + NADPH + H+ (R01787, EC 1.1.1.21). Catalysed by aldehyde reductase: AKR1B1 (102513557).
- L-Fucose => L-Fucose 1-phosphate. ATP + L-Fucose <=> ADP + L-Fucose 1-phosphate (R03161, EC 2.7.1.52). Catalysed by fucokinase: FCSK (102513917).
- L-Fucose 1-phosphate <=> GDP-L-fucose. GTP + L-Fucose 1-phosphate <=> Diphosphate + GDP-L-fucose (R01951, EC 2.7.7.30). Catalysed by fucose-1-phosphate guanylyltransferase: FPGT (102519461).
- L-Fucose => L-Fucono-1,5-lactone. L-Fucose + NAD+ <=> L-Fucono-1,5-lactone + NADH + H+ (R08926, EC 1.1.1.122). Catalysed by D-threo-aldose 1-dehydrogenase: HSD17B14 (102513116).
- L-Fuconate => 2-Dehydro-3-deoxy-L-fuconate. L-Fuconate <=> 2-Dehydro-3-deoxy-L-fuconate + H2O (R03688, EC 4.2.1.68). Catalysed by L-fuconate dehydratase: ENOSF1 (102510202).
- alpha-L-Fucopyranose <=> beta-L-Fucopyranose (R10764, EC 5.1.3.29). Catalysed by L-fucose mutarotase: FUOM (102512981).

This pathway is Fructose and mannose metabolism - Camelus ferus (Wild Bactrian camel).
KEGG pathway cfr00051
Class: Metabolism > Carbohydrate metabolism

Modules complete in this genome
- GDP-L-Fuc biosynthesis, GDP-Man => GDP-L-Fuc (M01016)
- GDP-Man biosynthesis, Man => GDP-Man (M01015)
- GDP-Man biosynthesis, Fru-6P => GDP-Man (M01000)
